FMN biosynthesis in Brucella melitensis bv. 1 str. 16M

Class: Cofactor biosynthesis. Proteins placed by automatic annotation (unreviewed entries).

Sub-pathway: FMN from riboflavin (ATP route)
Step 1 of 1: riboflavin kinase (EC 2.7.1.26); FAD synthase (EC 2.7.7.2). Genes: BMEII1044 (Q8YB56)
  riboflavin + ATP = FMN + ADP + H(+) [RHEA:14357]
  FMN + ATP + H(+) = FAD + diphosphate [RHEA:17237]
